RNA biosynthesis > transcriptional regulation > transcription factor (Trihelix)
Glycine max, MapMan bin assignment (PLAZA 5.0)

Identifier: 15.5.20
Parent bin: RNA biosynthesis > transcriptional regulation

Genes assigned to this bin (54):
- LOC100815241 (trihelix transcription factor ASIL2)
- LOC100804367 (trihelix transcription factor GTL2-like)
- LOC100809497 (trihelix transcription factor GT-1)
- LOC100815105 (trihelix transcription factor GTL1)
- LOC106797796 (uncharacterized LOC106797796)
- LOC100812635 (trihelix transcription factor GT-3b)
- LOC100776819 (trihelix transcription factor GT-2)
- LOC100779629 (trihelix transcription factor ASIL1)
- LOC100818384 (trihelix transcription factor GT-3b)
- LOC100811154 (trihelix transcription factor ASIL2)
- LOC100782874 (trihelix transcription factor ASIL2)
- LOC100785349 (trihelix transcription factor ASIL2)
- LOC100813972 (trihelix transcription factor ASIL2)
- LOC100804788 (trihelix transcription factor DF1)
- GT-2B (trihelix transcription factor)
- LOC100805459 (uridylate kinase)
- LOC100795995 (trihelix transcription factor GTL1)
- LOC100811604 (trihelix transcription factor DF1)
- LOC100812599 (trihelix transcription factor ASIL2)
- GT-2A (trihelix transcription factor)
- LOC100814846 (serine/threonine-protein kinase rio2)
- LOC100137074 (GT-1)
- LOC100787329 (trihelix transcription factor DF1)
- LOC100799670 (trihelix transcription factor PTL)
- LOC100784245 (trihelix transcription factor ASIL1)
- LOC547624 (trihelix transcription factor DF1)
- LOC100784918 (trihelix transcription factor ASIL1)
- LOC100801868 (trihelix transcription factor GTL2)
- LOC102670060 (uncharacterized LOC102670060)
- LOC100814194 (trihelix transcription factor ASIL1)
- LOC100815903 (trihelix transcription factor PTL)
- LOC100810821 (uncharacterized LOC100810821)
- LOC100784522 (trihelix transcription factor PTL)
- LOC100778195 (trihelix transcription factor GT-3b)
- LOC100805632 (trihelix transcription factor DF1)
- LOC100790166 (trihelix transcription factor ASIL2)
- LOC102664417 (uncharacterized LOC102664417)
- LOC100799041 (trihelix transcription factor GT-2)
- LOC100817001 (trihelix transcription factor DF1)
- LOC100807518 (trihelix transcription factor ASIL2)
- LOC100820302 (trihelix transcription factor GTL1)
- LOC100791426 (uridylate kinase)
- LOC100794175 (trihelix transcription factor ASIL2)
- LOC100813245 (trihelix transcription factor PTL)
- LOC121175207 (trihelix transcription factor ASIL2)
- LOC100799917 (trihelix transcription factor ASIL2)
- LOC100807507 (trihelix transcription factor DF1)
- LOC100805176 (uncharacterized LOC100805176)
- LOC100791013 (trihelix transcription factor GT-3b)
- LOC102665993 (trihelix transcription factor ASIL2)
- LOC100787750 (trihelix transcription factor PTL)
- LOC100793978 (trihelix transcription factor ASIL1)
- LOC100778031 (trihelix transcription factor ASIL2)
- LOC100794230 (trihelix transcription factor GT-3b)
